Organism: Chara braunii
Source: MapMan bin assignment (PLAZA 5.0)

Genes assigned to this bin (2):
- CBR_g10871
- CBR_g4103

MapMan bin: Protein homeostasis > ubiquitin-proteasome system > ubiquitin-fold protein conjugation > ubiquitin conjugation (ubiquitylation) > ubiquitin-ligase E3 activities > RING-domain E3 ligase activities > RING-v-class E3 ligase
Identifier: 19.2.2.1.4.3.4
Parent bin: Protein homeostasis > ubiquitin-proteasome system > ubiquitin-fold protein conjugation > ubiquitin conjugation (ubiquitylation) > ubiquitin-ligase E3 activities > RING-domain E3 ligase activities
